MapMan bin: DNA damage response > base excision repair (BER)
Species: Tripterygium wilfordii
Database: MapMan bin assignment (PLAZA 5.0)
Identifier: 14.5
Parent bin: DNA damage response
Child terms with annotated genes: DNA damage response > base excision repair (BER) > formamidopyrimidine-DNA glycosylase (FPG1) (1); DNA damage response > base excision repair (BER) > apurinic/apyrimidinic (AP) endonuclease activities (4); DNA damage response > base excision repair (BER) > bifunctional glycosylase-lyase and endonuclease (NTH) (1); DNA damage response > base excision repair (BER) > oxoguanine DNA glycosylase (OGG1) (1); DNA damage response > base excision repair (BER) > methyladenine-DNA glycosylase (MAG) (1); DNA damage response > base excision repair (BER) > bifunctional DNA glycosylase/lyase (ROS1) (4); DNA damage response > base excision repair (BER) > DNA ligase (LIG1) (1); DNA damage response > base excision repair (BER) > DNA phosphatase (ZDP) (1); DNA damage response > base excision repair (BER) > DNA repair protein (XRCC1) (2); DNA damage response > base excision repair (BER) > flap structure-specific endonuclease (FEN1) (2); DNA damage response > base excision repair (BER) > uracil repair DNA glycosylase (UNG) (1)

DNA damage response > base excision repair (BER) > formamidopyrimidine-DNA glycosylase (FPG1) (1):
- TWI12G0620

DNA damage response > base excision repair (BER) > apurinic/apyrimidinic (AP) endonuclease activities (4):
TWI14G0970, TWI53G0092, TWI53G0502, TWI73G0295

DNA damage response > base excision repair (BER) > bifunctional glycosylase-lyase and endonuclease (NTH) (1):
TWI59G0142

DNA damage response > base excision repair (BER) > oxoguanine DNA glycosylase (OGG1) (1):
- TWI32G0996

DNA damage response > base excision repair (BER) > methyladenine-DNA glycosylase (MAG) (1):
TWI77G0776

DNA damage response > base excision repair (BER) > bifunctional DNA glycosylase/lyase (ROS1) (4):
- TWI77G0704
- TWI53G2113
- TWI38G1634
- TWI63G1581

DNA damage response > base excision repair (BER) > DNA ligase (LIG1) (1):
TWI75G1147

DNA damage response > base excision repair (BER) > DNA phosphatase (ZDP) (1):
TWI38G0078

DNA damage response > base excision repair (BER) > DNA repair protein (XRCC1) (2):
- TWI12G0812
- TWI75G1369

DNA damage response > base excision repair (BER) > flap structure-specific endonuclease (FEN1) (2):
TWI12G0833, TWI56G0733

DNA damage response > base excision repair (BER) > uracil repair DNA glycosylase (UNG) (1):
- TWI74G1669
